Histidine biosynthesis in Mycobacteroides abscessus ATCC 19977

Genome GCF_000069185.1 (Actinomycetota); 10 of 11 orthologous groups present.

- PrsA, Phosphoribosylpyrophosphate synthetase (COG0462; EC 2.7.6.1): MAB_RS05965 (WP_005059141.1, 328 aa)
- HisG, ATP phosphoribosyltransferase (COG0040; EC 2.4.2.17): MAB_RS10885 (WP_005075024.1, 289 aa)
- HisI2, Phosphoribosyl-ATP pyrophosphohydrolase (COG0140; EC 3.6.1.31): MAB_RS10880 (WP_005061184.1, 93 aa)
- HisI1, Phosphoribosyl-AMP cyclohydrolase (COG0139; EC 3.5.4.19): MAB_RS13520 (WP_005111201.1, 116 aa)
- HisA, Phosphoribosylformimino-5-aminoimidazole carboxamide ribonucleotide (ProFAR) isomerase (COG0106; EC 5.3.1.16): MAB_RS13535 (WP_005114402.1, 243 aa)
- HisF, Imidazole glycerol-phosphate, synthase subunit (COG0107; EC 4.3.2.10): MAB_RS13525 (WP_005111203.1, 257 aa)
- HisH, Imidazole glycerol-phosphate synthase, glutamine amidotransferase subunit (COG0118; EC 4.3.2.10): MAB_RS13540 (WP_005057924.1, 216 aa)
- HisB2, Imidazole glycerol-phosphate dehydratase (COG0131; EC 4.2.1.19): MAB_RS13545 (WP_005082200.1, 207 aa)
- HIS2, Histidinol phosphatase, PHP family (COG1387; EC 3.1.3.15): MAB_RS00635 (WP_005065134.1, 336 aa)
- HisD, Histidinol dehydrogenase (COG0141; EC 1.1.1.23): MAB_RS13555 (WP_005068574.1, 449 aa)
Not found in this genome: HisB1/GmhB (COG0241)
